A KEGG organism pathway
Organism: Anaerostipes rhamnosivorans (Prokaryotes > Bacteria > Clostridia > Anaerostipes)
Genes are placed on KEGG's reference pathway by orthology. The organism may not use every step.

## Reaction sequence 1
Step 1: Acetyl-CoA <=> Acetyl phosphate. Acetyl-CoA + Orthophosphate <=> CoA + Acetyl phosphate (R00230, EC 2.3.1.8). Catalysed by phosphate acetyltransferase: AR1Y2_2328.
Step 2: Acetyl phosphate <=> Acetate. ATP + Acetate <=> ADP + Acetyl phosphate (R00315, EC 2.7.2.1). Catalysed by acetate kinase: AR1Y2_2327.

## Further reactions
- Acetyl-CoA => Malonyl-CoA. ATP + Acetyl-CoA + HCO3- <=> ADP + Orthophosphate + Malonyl-CoA (R00742, EC 6.4.1.2). Catalysed by acetyl-CoA carboxylase, biotin carboxylase subunit: AR1Y2_3240; acetyl-CoA carboxylase carboxyl transferase subunit alpha: AR1Y2_3238; acetyl-CoA carboxylase carboxyl transferase subunit beta: AR1Y2_3239; acetyl-CoA carboxylase biotin carboxyl carrier protein: AR1Y2_3242.
- Fumarate <=> (S)-Malate. (S)-Malate <=> Fumarate + H2O (R01082, EC 4.2.1.2). Catalysed by fumarate hydratase subunit alpha: AR1Y2_0007; fumarate hydratase subunit beta: AR1Y2_0008.
- 4-Hydroxybutyryl-CoA => Crotonoyl-CoA. 4-Hydroxybutyryl-CoA <=> Crotonoyl-CoA + H2O (R10782, EC 4.2.1.120). Catalysed by 4-hydroxybutyryl-CoA dehydratase / vinylacetyl-CoA-Delta-isomerase: AR1Y2_2847, AR1Y2_3067.
- Acetoacetyl-CoA => Acetyl-CoA. 2 Acetyl-CoA <=> CoA + Acetoacetyl-CoA (R00238, EC 2.3.1.9). Catalysed by acetyl-CoA C-acetyltransferase: AR1Y2_2239.
- Acetyl-CoA => Pyruvate. 2 Reduced ferredoxin + Acetyl-CoA + CO2 + 2 H+ <=> 2 Oxidized ferredoxin + Pyruvate + CoA (R01196, EC 1.2.7.1). Catalysed by pyruvate-ferredoxin/flavodoxin oxidoreductase: AR1Y2_3042, AR1Y2_3066.
- Acetyl-CoA => Pyruvate. Pyruvate + CoA + Oxidized flavodoxin <=> Acetyl-CoA + CO2 + Reduced flavodoxin (R10866, EC 1.2.8.1). Catalysed by pyruvate-ferredoxin/flavodoxin oxidoreductase: AR1Y2_3042, AR1Y2_3066.
- Pyruvate => Phosphoenolpyruvate. ATP + Pyruvate + Orthophosphate <=> AMP + Phosphoenolpyruvate + Diphosphate (R00206, EC 2.7.9.1). Catalysed by pyruvate, orthophosphate dikinase: AR1Y2_0980.
- Pyruvate => Oxaloacetate. ATP + Pyruvate + HCO3- <=> ADP + Orthophosphate + Oxaloacetate (R00344, EC 6.4.1.1). Catalysed by pyruvate carboxylase: AR1Y2_1273.
- 2-Oxoglutarate => Isocitrate. Isocitrate + NADP+ <=> 2-Oxoglutarate + CO2 + NADPH + H+ (R00267, EC 1.1.1.42). Catalysed by isocitrate dehydrogenase: AR1Y2_2833.
- Isocitrate => cis-Aconitate. Isocitrate <=> cis-Aconitate + H2O (R01900, EC 4.2.1.3). Catalysed by aconitate hydratase: AR1Y2_2128.
- cis-Aconitate => Citrate. Citrate <=> cis-Aconitate + H2O (R01325, EC 4.2.1.3). Catalysed by aconitate hydratase: AR1Y2_2128.
- Formate + Tetrahydrofolate => 10-Formyltetrahydrofolate. Tetrahydrofolate + Formate + ATP <=> ADP + Orthophosphate + 10-Formyltetrahydrofolate (R00943, EC 6.3.4.3). Catalysed by formate--tetrahydrofolate ligase: AR1Y2_1277.
- 10-Formyltetrahydrofolate => 5,10-Methenyltetrahydrofolate. 5,10-Methenyltetrahydrofolate + H2O <=> 10-Formyltetrahydrofolate + H+ (R01655, EC 3.5.4.9). Catalysed by methylenetetrahydrofolate dehydrogenase (NADP+) / methenyltetrahydrofolate cyclohydrolase: AR1Y2_1278.
- 5,10-Methenyltetrahydrofolate => 5,10-Methylenetetrahydrofolate. 5,10-Methylenetetrahydrofolate + NADP+ <=> 5,10-Methenyltetrahydrofolate + NADPH (R01220, EC 1.5.1.5). Catalysed by methylenetetrahydrofolate dehydrogenase (NADP+) / methenyltetrahydrofolate cyclohydrolase: AR1Y2_1278.
- 5,10-Methylenetetrahydrofolate => 5-Methyltetrahydrofolate. 5-Methyltetrahydrofolate + NAD+ <=> 5,10-Methylenetetrahydrofolate + NADH + H+ (R07168, EC 1.5.1.54). Catalysed by methylenetetrahydrofolate reductase (NADH): AR1Y2_0482.

The pathway described above: Carbon fixation pathways in prokaryotes - Anaerostipes rhamnosivorans
KEGG pathway arf00720
Class: Metabolism > Energy metabolism

Carbon fixation is an important pathway for autotrophs living in various environments. Plants and cyanobacteria fix CO2 as organic compounds using solar energy mainly by the reductive pentose phosphate cycle (also called Calvin cycle, Calvin-Benson cycle, or Calvin-Benson-Bassham cycle). There are, at least, five additional carbon fixation pathways known to exist in autotrophic bacteria and archaea, which differ in reducing compounds, energy source, and oxygen sensitivity of enzymes. (i) The reductive citric acid cycle (Arnon-Buchanan cycle) is found in microaerophiles and anaerobes, such as green sulfur bacteria. In one complete turn of this cycle, four molecules of CO2 are fixed by the enzymes that are sensitive to oxygen, resulting in the production of one molecule of oxaloacetate, which is itself an intermediate of the cycle. (ii) The reductive acetyl-CoA pathway (Wood-Ljungdahl pathway) is found in strictly anaerobic bacteria and archaea (Proteobacteria, Planctomycetes, Spirochaetes, and Euryarchaeota), some of which are methane-forming. A bifunctional enzyme, carbon monoxide dehydrogenase/acetyl-CoA synthase, catalyzes the reactions from CO2 to CO and from CO2 to a methyl group, and then to generate acetyl-CoA. (iii) The 3-hydroxypropionate bicycle is found in some green non-sulphur bacteria of the family Chloroflexaceae. In one complete turn of this bicycle, three molecules of bicarbonate are converted into one molecule of pyruvate. In addition, this bicycle provides the secondary benefit of useful intermediates for biosynthesis: acetyl-CoA, glyoxylate, and succinyl-CoA. (iv) The hydroxypropionate-hydroxybutyrate cycle is found in aerobic Crenarchaeota, Acidianus, Metallosphaera, and Sulfolobales. Some of the intermediates and the carboxylation reactions are the same as in the 3-hydroxypropionate bicycle. One complete turn of this cycle generates two molecules of acetyl-CoA, one of which is reutilized in the the cycle and the other is removed for cell material biosynthesis. (v) The dicarboxylate-hydroxybutyrate cycle was named after its intermediates: succinate (a kind of dicarboxylate) and hydroxybutyrate. This cycle has been found only in Ignicoccus hospitals, a strictly anaerobic hyperthermophilic archaea. Recent genome study suggests that this cycle may exist in Desulfurococcales (to which Ignicoccus belongs) and Thermoproteales (a taxon close to the origin of archaea). The first half of the cycle, from acetyl-CoA to succinate-CoA, corresponds to the reductive citric acid cycle and the latter half of the cycle, from succinate-CoA to two molecules of acetyl-CoA, corresponds to the hydroxypropionate-hydroxybutyrate cycle.

## Modules complete in this genome
- Phosphate acetyltransferase-acetate kinase pathway, acetyl-CoA => acetate (M00579)
